Pathway: Monobactam biosynthesis - Mucilaginibacter ginsenosidivorax
KEGG pathway mgk00261
Organism: Mucilaginibacter ginsenosidivorax (Prokaryotes > Bacteria > Bacteroidota > Mucilaginibacter)
Projected from a reference pathway through KEGG orthologs, so not all of it need apply to this organism.
Class: Metabolism > Biosynthesis of other secondary metabolites

Monobactams are beta-lactam antibiotics containing a monocyclic beta-lactam nucleus, which is structurally different from penicillin and cephalosporin core structures with another fused ring. This diagram shows biosynthesis of nocardicin A, a naturally occurring monobactam, via the pentapeptide formed by condensation of L-4-hydroxyphenylglycine (L-pHPG), L-arginine and L-serine. Other naturally occurring monobactams are also shown but the biosynthetic pathway is not yet fully characterized. Sulfazecin and other 3-aminomonobactamic acid derivatives are derived from serine or threonine, and tabtoxinine-beta-lactam is a phytotoxin. Aztreonam, a synthetic monobactam originally isolated as SQ 26,180 from Chromobacterium violaceum, is the first clinically used monobactam.

Reactions:
- L-Aspartate => 4-Phospho-L-aspartate. ATP + L-Aspartate <=> ADP + 4-Phospho-L-aspartate (R00480, EC 2.7.2.4). Catalysed by aspartate kinase: FSB76_04000, FSB76_05400, FSB76_31415; bifunctional aspartokinase / homoserine dehydrogenase 1: thrA (FSB76_15165).
- Sulfate => Adenylyl sulfate. ATP + Sulfate <=> Diphosphate + Adenylyl sulfate (R00529, EC 2.7.7.4). Catalysed by sulfate adenylyltransferase subunit 1: cysN (FSB76_19950); sulfate adenylyltransferase subunit 2: cysD (FSB76_19955).
- Pyruvate + L-Aspartate 4-semialdehyde => (2S,4S)-4-Hydroxy-2,3,4,5-tetrahydrodipicolinate. L-Aspartate 4-semialdehyde + Pyruvate <=> (2S,4S)-4-Hydroxy-2,3,4,5-tetrahydrodipicolinate + H2O (R10147, EC 4.3.3.7). Catalysed by 4-hydroxy-tetrahydrodipicolinate synthase: FSB76_08160.
- (2S,4S)-4-Hydroxy-2,3,4,5-tetrahydrodipicolinate => 2,3,4,5-Tetrahydrodipicolinate. 2,3,4,5-Tetrahydrodipicolinate + NAD+ + H2O <=> (2S,4S)-4-Hydroxy-2,3,4,5-tetrahydrodipicolinate + NADH + H+ (R04198, EC 1.17.1.8). Catalysed by 4-hydroxy-tetrahydrodipicolinate reductase: dapB (FSB76_09465).
- (2S,4S)-4-Hydroxy-2,3,4,5-tetrahydrodipicolinate => 2,3,4,5-Tetrahydrodipicolinate. 2,3,4,5-Tetrahydrodipicolinate + NADP+ + H2O <=> (2S,4S)-4-Hydroxy-2,3,4,5-tetrahydrodipicolinate + NADPH + H+ (R04199, EC 1.17.1.8). Catalysed by 4-hydroxy-tetrahydrodipicolinate reductase: dapB.

Other genes on the map:
- FSB76_16725: aspartate-semialdehyde dehydrogenase [K00133; EC 1.2.1.11]
